Pathway: Protein export - Tetragenococcus koreensis
KEGG pathway tkr03060
Organism: Tetragenococcus koreensis (Prokaryotes > Bacteria > Bacilli > Tetragenococcus)
Genes are placed on KEGG's reference pathway by orthology. The organism may not use every step.
Class: Genetic Information Processing > Folding, sorting and degradation

Genes
* C7K43_07815: preprotein translocase subunit SecY [K03076]
* secE (C7K43_00095): preprotein translocase subunit SecE [K03073]
* C7K43_05295: preprotein translocase subunit SecG [K03075]
* yajC (C7K43_09625): preprotein translocase subunit YajC [K03210]
* C7K43_04825: OxaA precursor [K03217]
* C7K43_10545: hypothetical protein [K03217]
* C7K43_05130: preprotein translocase subunit SecA [K03070; EC 7.4.2.8]
* C7K43_00570: signal recognition particle protein [K03106; EC 3.6.5.4]
* ffs (C7K43_06590): signal recognition particle sRNA small type [K01983]
* C7K43_07615: signal recognition particle-docking protein FtsY [K03110]
* arsA (C7K43_12440): arsenical pump-driving ATPase [K01551; EC 7.3.2.7, 7.3.-.-]
* arsA (C7K43_12765): arsenical pump-driving ATPase [K01551; EC 7.3.2.7, 7.3.-.-]
* arsA (C7K43_12790): arsenical pump-driving ATPase [K01551; EC 7.3.2.7, 7.3.-.-]
* lepB (C7K43_04160): signal peptidase I [K03100; EC 3.4.21.89]
* lepB (C7K43_09850): signal peptidase I [K03100; EC 3.4.21.89]
* C7K43_03130: signal peptidase II [K03101; EC 3.4.23.36]
